One subsystem of EMBL GEMs Frankia elaeagni BMG5 12, a genome-scale metabolic model of Frankia elaeagni BMG5 12: 9 reactions and 4 genes.
The model file names no subsystems; reactions are grouped by the subsystem or pathway that their identifiers have in BiGG, VMH, KEGG or MetaCyc, so a group may be only a fragment of its pathway.

1. Aldehyde dehydrogenase  propanal  NAD
   H2O + NAD+ + Propanal => 2 H+ + NADH + Propionate (n-C3:0)  (cytosol)
   Genes: WP_018637264.1

2. Aldehyde dehydrogenase  aminoacetaldehyde  NAD
   H2O + NAD+ + Aminoacetaldehyde => Glycine + H+ + NADH  (cytosol)
   Genes: WP_018637264.1

3. Aldehyde dehydrogenase  hexanal  NAD, EC 1.2.1.3, 1.2.1.36, 1.2.1.48
   H2O + NAD+ + Hexanal => 2 H+ + Hexanoate (n-C6:0) + NADH  (cytosol)
   Genes: WP_018637264.1

4. Arabinose reductase, EC 1.1.1.2, 1.1.1.21
   L-Arabinose + H+ + NADPH <=> NADP+ + L Arabinitol  (cytosol)
   Genes: WP_018637785.1

5. FORAMD, EC 3.5.1.49
   H2O + Formamide => Formate + Ammonium  (cytosol)

6. Glyoxalate carboligase, EC 4.1.1.47
   2 Glyoxylate + H+ => CO2 + 2 Hydroxy 3 oxopropanoate  (cytosol)
   Genes: WP_018638023.1

7. 2 hydroxy 3 oxopropionate reductase  NAD, EC 1.1.1, 1.1.1.60
   (R)-Glycerate + NAD+ <=> H+ + NADH + 2 Hydroxy 3 oxopropanoate  (cytosol)
   Genes: WP_018640122.1

8. Inositol catabolic reactions  lumped
   ATP + 2-Inosose => ADP + Dihydroxyacetone phosphate + 2 H+ + Malonate semialdehyde  (cytosol)

9. B phosphoglucomutase, EC 5.4.2.6
   Beta D glucose 6 phosphate <=> Beta D Glucose 1 phosphate  (cytosol)

Subsystem: Carbohydrates and related molecules